DUMP biosynthesis in Maribacter aurantiacus

Class: Pyrimidine metabolism. Proteins placed by automatic annotation (unreviewed entries).

Sub-pathway: dUMP from dCTP (dUTP route)
Step 2 of 2: dUTP diphosphatase (EC 3.6.1.23). Genes: dut (FEK29_01275, A0A5R8MCD1)
  dUTP + H2O = dUMP + diphosphate + H(+) [RHEA:10248]
